PSAP
Organism: Callithrix jacchus

Receptors in cell-cell communication lists:
1. GPR37: listed by ConnectomeDB2025; inferred from the human pair; PMID 23690594
2. GPR37L1: listed by ConnectomeDB2025; inferred from the human pair; PMID 23690594
3. LRP1: listed by ConnectomeDB2025; inferred from the human pair; PMID 9707421
4. M6PR: listed by ConnectomeDB2025; inferred from the human pair; PMID 9707421
5. MRC1: listed by ConnectomeDB2025; inferred from the human pair; PMID 9707421